Protoporphyrin-IX biosynthesis in Ceriodaphnia reticulata

Class: Porphyrin-containing compound metabolism. Proteins placed by automatic annotation (unreviewed entries).

Other members. Genes: EOG090X04L5 (A0A4Y7LYE5)
